Alanine, aspartate and glutamate metabolism - Salinivibrio kushneri
KEGG pathway sks00250
Organism: Salinivibrio kushneri (Prokaryotes > Bacteria > other Gammaproteobacteria > Salinivibrio)
Derived from the reference map by orthology, which does not show that the pathway is active here.
Class: Metabolism > Amino acid metabolism

Reactions:
- Succinate semialdehyde => Succinate. Succinate semialdehyde + NAD+ + H2O <=> Succinate + NADH + H+ (R00713, EC 1.2.1.16). Catalysed by succinate-semialdehyde dehydrogenase / glutarate-semialdehyde dehydrogenase: FCN78_07470.
- Succinate semialdehyde => Succinate. Succinate semialdehyde + NADP+ + H2O <=> Succinate + NADPH + H+ (R00714, EC 1.2.1.16, 1.2.1.79). Catalysed by succinate-semialdehyde dehydrogenase / glutarate-semialdehyde dehydrogenase: FCN78_07470.
- L-Glutamate <=> Ammonia + 2-Oxoglutarate. L-Glutamate + NAD+ + H2O <=> 2-Oxoglutarate + Ammonia + NADH + H+ (R00243, EC 1.4.1.2). Catalysed by glutamate dehydrogenase: FCN78_06730.
- L-Glutamate <=> Ammonia + 2-Oxoglutarate. L-Glutamate + NADP+ + H2O <=> 2-Oxoglutarate + Ammonia + NADPH + H+ (R00248, EC 1.4.1.13). Catalysed by glutamate synthase (NADPH) large chain: gltB (FCN78_02535); glutamate synthase (NADPH) small chain: FCN78_02530.
- L-Glutamine + 2-Oxoglutarate => L-Glutamate. 2 L-Glutamate + NADP+ <=> L-Glutamine + 2-Oxoglutarate + NADPH + H+ (R00114, EC 1.4.1.13). Catalysed by glutamate synthase (NADPH) large chain: gltB; glutamate synthase (NADPH) small chain: FCN78_02530.
- L-Glutamate => L-Glutamine. ATP + L-Glutamate + Ammonia <=> ADP + Orthophosphate + L-Glutamine (R00253, EC 6.3.1.2). Catalysed by glutamine synthetase: FCN78_12530.
- L-Glutamine => Ammonia + L-Glutamate. L-Glutamine + H2O <=> L-Glutamate + Ammonia (R00256, EC 3.5.1.2, 6.3.5.5). Catalysed by glutaminase: glsB (FCN78_02485); carbamoyl-phosphate synthase large subunit: carB (FCN78_10770); carbamoyl-phosphate synthase small subunit: carA (FCN78_10775).
- L-Glutamine => Carbamoyl phosphate. 2 ATP + L-Glutamine + HCO3- + H2O <=> 2 ADP + Orthophosphate + L-Glutamate + Carbamoyl phosphate (R00575, EC 6.3.5.5). Catalysed by carbamoyl-phosphate synthase large subunit: carB; carbamoyl-phosphate synthase small subunit: carA.
- L-Glutamine => D-Glucosamine 6-phosphate. L-Glutamine + D-Fructose 6-phosphate <=> L-Glutamate + D-Glucosamine 6-phosphate (R00768, EC 2.6.1.16). Catalysed by glutamine---fructose-6-phosphate transaminase (isomerizing): glmS (FCN78_12960).
- L-Glutamine => 5-Phosphoribosylamine. 5-Phosphoribosylamine + Diphosphate + L-Glutamate <=> L-Glutamine + 5-Phospho-alpha-D-ribose 1-diphosphate + H2O (R01072, EC 2.4.2.14). Catalysed by amidophosphoribosyltransferase: purF (FCN78_09485).
- (S)-1-Pyrroline-5-carboxylate <=> L-Glutamate. (S)-1-Pyrroline-5-carboxylate + NAD+ + 2 H2O <=> L-Glutamate + NADH + H+ (R00707, EC 1.2.1.88). Catalysed by RHH-type transcriptional regulator, proline utilization regulon repressor / proline dehydrogenase / delta 1-pyrroline-5-carboxylate dehydrogenase: putA (FCN78_14960).
- (S)-1-Pyrroline-5-carboxylate <=> L-Glutamate. (S)-1-Pyrroline-5-carboxylate + NADP+ + 2 H2O <=> L-Glutamate + NADPH + H+ (R00708, EC 1.2.1.88). Catalysed by RHH-type transcriptional regulator, proline utilization regulon repressor / proline dehydrogenase / delta 1-pyrroline-5-carboxylate dehydrogenase: putA.
- L-Alanine <=> Pyruvate. L-Alanine + 2-Oxoglutarate <=> Pyruvate + L-Glutamate (R00258, EC 2.6.1.2). Catalysed by alanine-synthesizing transaminase: FCN78_09395.
- Pyruvate => L-Alanine. L-Alanine + NAD+ + H2O <=> Pyruvate + Ammonia + NADH + H+ (R00396, EC 1.4.1.1). Catalysed by alanine dehydrogenase: ald (FCN78_04905).
- L-Alanine => Pyruvate. L-Alanine + Glyoxylate <=> Pyruvate + Glycine (R00369, EC 2.6.1.44). Catalysed by alanine-glyoxylate transaminase / serine-glyoxylate transaminase / serine-pyruvate transaminase: FCN78_01640.
- L-Aspartate <=> Oxaloacetate. L-Aspartate + 2-Oxoglutarate <=> Oxaloacetate + L-Glutamate (R00355, EC 2.6.1.1). Catalysed by aspartate aminotransferase: FCN78_13280.
- L-Aspartate => Oxaloacetate. L-Aspartate + H2O + Oxygen <=> Oxaloacetate + Ammonia + Hydrogen peroxide (R00357, EC 1.4.3.16). Catalysed by L-aspartate oxidase: nadB (FCN78_02700).
- L-Asparagine => L-Aspartate. L-Asparagine + H2O <=> L-Aspartate + Ammonia (R00485, EC 3.5.1.1). Catalysed by L-asparaginase: ansA (FCN78_09235).
- N-Acetyl-L-aspartate => L-Aspartate. N-Acetyl-L-aspartate + H2O <=> Acetate + L-Aspartate (R00488, EC 3.5.1.15). Catalysed by aspartoacylase: FCN78_15040.
- L-Aspartate => Fumarate. L-Aspartate <=> Fumarate + Ammonia (R00490, EC 4.3.1.1). Catalysed by aspartate ammonia-lyase: aspA (FCN78_12035).
- L-Aspartate <=> L-Asparagine. ATP + L-Aspartate + L-Glutamine + H2O <=> AMP + Diphosphate + L-Asparagine + L-Glutamate (R00578, EC 6.3.5.4). Catalysed by asparagine synthase (glutamine-hydrolysing): FCN78_04610.
- L-Aspartate => N6-(1,2-Dicarboxyethyl)-AMP. GTP + IMP + L-Aspartate <=> GDP + Orthophosphate + N6-(1,2-Dicarboxyethyl)-AMP (R01135, EC 6.3.4.4). Catalysed by adenylosuccinate synthase: FCN78_11760.
- N6-(1,2-Dicarboxyethyl)-AMP => Fumarate. N6-(1,2-Dicarboxyethyl)-AMP <=> Fumarate + AMP (R01083, EC 4.3.2.2). Catalysed by adenylosuccinate lyase: purB (FCN78_09035).
- L-Aspartate => N-Carbamoyl-L-aspartate. Carbamoyl phosphate + L-Aspartate <=> Orthophosphate + N-Carbamoyl-L-aspartate (R01397, EC 2.1.3.2). Catalysed by aspartate carbamoyltransferase catalytic subunit: pyrB (FCN78_01945); aspartate carbamoyltransferase regulatory subunit: FCN78_01940.
- L-Aspartate => N-(L-Arginino)succinate. ATP + L-Citrulline + L-Aspartate <=> AMP + Diphosphate + N-(L-Arginino)succinate (R01954, EC 6.3.4.5). Catalysed by argininosuccinate synthase: FCN78_01185.
- N-(L-Arginino)succinate => Fumarate. N-(L-Arginino)succinate <=> Fumarate + L-Arginine (R01086, EC 4.3.2.1). Catalysed by argininosuccinate lyase / amino-acid N-acetyltransferase: argH (FCN78_01190).
